EMBL GEMs Shewanella oneidensis MR 1: Glyoxylate Metabolism
Organism: Shewanella oneidensis MR 1
3 reactions and 2 genes.
The model file names no subsystems; reactions are grouped by the subsystem or pathway that their identifiers have in BiGG, VMH, KEGG or MetaCyc, so a group may be only a fragment of its pathway.

1. Glycerate kinase, EC 2.7.1.31
   ATP + (R)-Glycerate => 3-Phospho-D-glycerate + ADP + H+  (cytosol)
   Genes: NP_717380.1

2. Glycolate dehydrogenase (NAD), EC 1.1.1.79
   Glyoxylate + H+ + Nicotinamide adenine dinucleotide - reduced => Glycolate + Nicotinamide adenine dinucleotide  (cytosol)
   Genes: NP_716220.1

3. Glycolate dehydrogenase (NADP), EC 1.1.1.79
   Glyoxylate + H+ + Nicotinamide adenine dinucleotide phosphate - reduced => Glycolate + Nicotinamide adenine dinucleotide phosphate  (cytosol)
   Genes: NP_716220.1